Organism: Quercus lobata
Source: MapMan bin assignment (PLAZA 5.0)

Genes assigned to this bin (2):
- QL09p019549
- QL12p013881

MapMan bin: Carbohydrate metabolism > sucrose metabolism > degradation > invertase activities > acid beta-fructofuranosidase (VIN)
Identifier: 3.1.4.1.2
Parent bin: Carbohydrate metabolism > sucrose metabolism > degradation > invertase activities
